Organism: Deinococcus humi. Proteins placed by automatic annotation (unreviewed entries).

Sub-pathway: pyridoxal 5'-phosphate from pyridoxal
Step 1 of 1: pyridoxal kinase (EC 2.7.1.35). Genes: pdxY (HNQ08_000752, A0A7W8NF56)
  pyridoxal + ATP = pyridoxal 5'-phosphate + ADP + H(+) [RHEA:10224]

Sub-pathway: pyridoxal 5'-phosphate from pyridoxine 5'-phosphate
Step 1 of 1: pyridoxal 5'-phosphate synthase (EC 1.4.3.5). Genes: pdxH (HNQ08_000201, A0A7W8JQ33)
  pyridoxine 5'-phosphate + O2 = pyridoxal 5'-phosphate + H2O2 [RHEA:15149]
  pyridoxamine 5'-phosphate + O2 + H2O = pyridoxal 5'-phosphate + H2O2 + NH4(+) [RHEA:15817]

Pathway: pyridoxal 5'-phosphate salvage (cofactor metabolism) in Deinococcus humi.
